Organism: Vibrio eleionomae. Proteins placed by automatic annotation (unreviewed entries).

Sub-pathway: D-ribose 5-phosphate from D-ribulose 5-phosphate (non-oxidative stage)
Step 1 of 1: ribose-5-phosphate isomerase (EC 5.3.1.6). Genes: rpiA (F9817_04620, A0A7X4LID9)
  aldehydo-D-ribose 5-phosphate = D-ribulose 5-phosphate [RHEA:14657]

Sub-pathway: D-glyceraldehyde 3-phosphate and beta-D-fructose 6-phosphate from D-ribose 5-phosphate and D-xylulose 5-phosphate (non-oxidative stage)
Step 2 of 3: transaldolase (EC 2.2.1.2). Genes: tal (F9817_18965, A0A7X4RW48)
  D-sedoheptulose 7-phosphate + D-glyceraldehyde 3-phosphate = D-erythrose 4-phosphate + beta-D-fructose 6-phosphate [RHEA:17053]

Sub-pathway: D-ribulose 5-phosphate from D-glucose 6-phosphate (oxidative stage)
Step 1 of 3: glucose-6-phosphate dehydrogenase (NADP(+)) (EC 1.1.1.49); glucose-6-phosphate dehydrogenase [NAD(P)(+)] (EC 1.1.1.363). Genes: zwf (F9817_01540, A0A7X4LH78)
  D-glucose 6-phosphate + NADP(+) = 6-phospho-D-glucono-1,5-lactone + NADPH + H(+) [RHEA:15841]
Step 2 of 3: 6-phosphogluconolactonase (EC 3.1.1.31). Genes: pgl (F9817_01545, A0A7X4LH76)
  6-phospho-D-glucono-1,5-lactone + H2O = 6-phospho-D-gluconate + H(+) [RHEA:12556]
Step 3 of 3: phosphogluconate dehydrogenase (NADP(+)-dependent, decarboxylating) (EC 1.1.1.44). Genes: gnd (F9817_01550, A0A7X4LHS5)
  6-phospho-D-gluconate + NADP(+) = D-ribulose 5-phosphate + CO2 + NADPH [RHEA:10116]

Pathway: pentose phosphate pathway (carbohydrate degradation) in Vibrio eleionomae.
